A KEGG organism pathway
Organism: Acidocella sp. MX-AZ03 (Prokaryotes > Bacteria > Alphaproteobacteria > Acidocella)
The steps and any description are KEGG's general ones. This genome's genes are matched to them by orthology.

Reactions
- Acrylamide => Acrylic acid. Acrylic acid + Ammonia <=> Acrylamide + H2O (R05551, EC 3.5.1.4). Catalysed by amidase: GT370_19060.
- 2-Phenylacetamide => Phenylacetic acid. 2-Phenylacetamide + H2O <=> Phenylacetic acid + Ammonia (R02540, EC 3.5.1.4). Catalysed by amidase: GT370_19060.
- Phenylacetonitrile => Phenylacetic acid. Phenylacetonitrile + 2 H2O <=> Phenylacetic acid + Ammonia (R07855, EC 3.5.5.1). Catalysed by nitrilase: GT370_18750.

This pathway is Styrene degradation - Acidocella sp. MX-AZ03.
KEGG pathway acim00643
Class: Metabolism > Xenobiotics biodegradation and metabolism
